A KEGG organism pathway
Organism: Helcobacillus massiliensis (Prokaryotes > Bacteria > Actinomycetota > Helcobacillus)
Genes are placed on KEGG's reference pathway by orthology. The organism may not use every step.
Only part of this genome's gene assignments is listed here.

Reaction sequence 1 (genes listed for only part of it):
1) Pyruvate => (R)-2-Methylmalate. Reaction R07399.
2) (R)-2-Methylmalate <=> 2-Methylmaleate. (R)-2-Methylmalate <=> 2-Methylmaleate + H2O (R03896, EC 4.2.1.35). Catalysed by 3-isopropylmalate/(R)-2-methylmalate dehydratase large subunit: leuC (R3I40_03540); 3-isopropylmalate/(R)-2-methylmalate dehydratase small subunit: leuD (R3I40_03545).
3) 2-Methylmaleate <=> D-erythro-3-Methylmalate. 2-Methylmaleate + H2O <=> D-erythro-3-Methylmalate (R03898, EC 4.2.1.35). Catalysed by 3-isopropylmalate/(R)-2-methylmalate dehydratase large subunit: leuC; 3-isopropylmalate/(R)-2-methylmalate dehydratase small subunit: leuD.
4) D-erythro-3-Methylmalate <=> 2-Oxobutanoate. 2-Oxobutanoate + CO2 + NADH + H+ <=> D-erythro-3-Methylmalate + NAD+ (R00994, EC 1.1.1.85). Catalysed by 3-isopropylmalate dehydrogenase: R3I40_03465.

Further reactions:
- Pyruvate => (S)-2-Acetolactate. (S)-2-Acetolactate + CO2 <=> 2 Pyruvate (R00226, EC 2.2.1.6). Catalysed by acetolactate synthase I/II/III large subunit: R3I40_03440; acetolactate synthase I/III small subunit: ilvN (R3I40_03445).
- Itaconate <=> Itaconyl-CoA. ATP + Itaconate + CoA <=> ADP + Orthophosphate + Itaconyl-CoA (R02404, EC 6.2.1.5). Catalysed by succinyl-CoA synthetase alpha subunit: sucD (R3I40_07990); succinyl-CoA synthetase beta subunit: sucC (R3I40_07995).

This pathway is C5-Branched dibasic acid metabolism - Helcobacillus massiliensis.
KEGG pathway hmm00660
Class: Metabolism > Carbohydrate metabolism
